EMBL GEMs Actinomadura rifamycini DSM 43936: 4 hydroxyphenylacetate catabolism
Organism: Actinomadura rifamycini DSM 43936
4 reactions and 6 genes.
The model file names no subsystems; reactions are grouped by the subsystem or pathway that their identifiers have in BiGG, VMH, KEGG or MetaCyc, so a group may be only a fragment of its pathway.

1. 3 4 dihydroxyphenylacetate 2 3 dioxygenase, EC 1.13.11.15
   O2 + 3-4-Dihydroxyphenylacetate => H+ + 2-Hydroxy-5-carboxymethylmuconate-Semialdehyde  (cytosol)

2. 5 carboxy 2 oxohept 3 enedioate decarboxylation
   H+ + 5-Carboxy-2-oxohept-3-enedioate => CO2 + 2-Hydroxyhepta-2-4-dienedioate  (cytosol)
   Genes: WP_026402316.1 or WP_026402423.1 or WP_026403850.1

3. 2hh24dd hydratase
   H2O + 2-Hydroxyhepta-2-4-dienedioate => 4-Hydroxy-2-ketopimelate  (cytosol)
   Genes: WP_026401650.1 or WP_034517686.1

4. 4h2kpi Lyase, EC 4.1.2.52
   4-Hydroxy-2-ketopimelate => Pyruvate + Succinic semialdehyde  (cytosol)
   Genes: WP_084550273.1

Genes: WP_026401650.1, WP_034517686.1, WP_084550273.1, WP_026402316.1, WP_026402423.1, WP_026403850.1